Propanoate metabolism in Flavobacterium sp. S1
Subsystem of Flavobacterium_sp_S1_bc01_testmultiplegenomes (TheMEMOLab/SalmonMicrobialGenomeAtlas_SMGA), a genome-scale metabolic model of Flavobacterium sp. S1. It holds 4 reactions and 7 genes.

- Acetoacetate + ATP + CoA → Acetoacetyl-CoA + AMP + Diphosphate in the cytosol. Acetoacetyl Coenzyme A:Acetate Coa-Transferase (EC 6.2.1.16), encoded by Flavobacterium_sp._S1_bc01__testmultiplegenomes.RAST.CDS.275 or Flavobacterium_sp._S1_bc01__testmultiplegenomes.RAST.CDS.492.
- Succinyl-CoA ⇌ (R)-methylmalonyl-CoA(5-) in the cytosol. Methylmalonyl-CoA mutase, encoded by Flavobacterium_sp._S1_bc01__testmultiplegenomes.RAST.CDS.2278 or Flavobacterium_sp._S1_bc01__testmultiplegenomes.RAST.CDS.443 or Flavobacterium_sp._S1_bc01__testmultiplegenomes.RAST.CDS.2277.
- ATP + Bicarbonate + Propanoyl-CoA → ADP + H+ + (S)-methylmalonyl-CoA(5-) + phosphate in the cytosol. Propionyl-CoA carboxylase (EC 6.4.1.3), encoded by Flavobacterium_sp._S1_bc01__testmultiplegenomes.RAST.CDS.393.
- phosphate + Propanoyl-CoA → CoA + Propanoyl phosphate in the cytosol. Phosphate acetyltransferase (EC 2.3.1.222, 2.3.1.8), encoded by Flavobacterium_sp._S1_bc01__testmultiplegenomes.RAST.CDS.2711.

Genes: Flavobacterium_sp._S1_bc01__testmultiplegenomes.RAST.CDS.275, Flavobacterium_sp._S1_bc01__testmultiplegenomes.RAST.CDS.492, Flavobacterium_sp._S1_bc01__testmultiplegenomes.RAST.CDS.2278, Flavobacterium_sp._S1_bc01__testmultiplegenomes.RAST.CDS.443, Flavobacterium_sp._S1_bc01__testmultiplegenomes.RAST.CDS.2277, Flavobacterium_sp._S1_bc01__testmultiplegenomes.RAST.CDS.393, Flavobacterium_sp._S1_bc01__testmultiplegenomes.RAST.CDS.2711